Pyruvate metabolism in Lachancea fermentati
Subsystem of Lachancea_fermentati (Yeast-Species-GEMs, models), a genome-scale metabolic model of Lachancea fermentati. It holds 49 reactions and 44 genes.

1. (S)-lactate:ferricytochrome-c 2-oxidoreductase (r_0004), EC 1.1.2.3
   (S)-lactate [cytoplasm] + 2 ferricytochrome c [mitochondrion] -> 2 ferrocytochrome c [mitochondrion] + pyruvate [cytoplasm]
   Genes: A0A1G4M8P5_LACFM and A0A1G4M6L1_LACFM

2. pyruvate carboxylase (r_0958), EC 6.4.1.1
   ATP + bicarbonate + pyruvate -> ADP + H+ + oxaloacetate + phosphate  (cytoplasm)
   Genes: A0A1G4M9L8_LACFM

3. phosphoenolpyruvate carboxykinase (r_0884), EC 4.1.1.49
   ATP + oxaloacetate -> ADP + CO2 + phosphoenolpyruvate  (cytoplasm)
   Genes: A0A1G4ME49_LACFM

4. pyruvate kinase (r_0962), EC 2.7.1.40
   ADP + H+ + phosphoenolpyruvate -> ATP + pyruvate  (cytoplasm)
   Genes: A0A1G4MCB7_LACFM

5. acetyl-CoA synthetase nuclear (r_0114), EC 6.2.1.1
   acetate + ATP + CoA -> acetyl-CoA + AMP + diphosphate  (nucleus)
   Genes: A0A1G4MJU6_LACFM or A0A1G4MCL2_LACFM

6. homocitrate synthase (r_0543), EC 2.3.3.14
   2-oxoglutarate + acetyl-CoA + H2O -> CoA + H+ + homocitrate  (nucleus)
   Genes: A0A1G4MIE8_LACFM or A0A1G4MIE8_LACFM

7. aldehyde dehydrogenase (acetylaldehyde, NAD) (r_0174), EC 1.2.1.5
   acetaldehyde + H2O + NAD -> acetate + 2 H+ + NADH  (mitochondrion)
   Genes: A0A1G4MIB6_LACFM or A0A1G4MIB6_LACFM or A0A1G4M7Q9_LACFM or A0A1G4MC91_LACFM

8. acetyl-CoA synthetase (r_0113), EC 6.2.1.1
   acetate + ATP + CoA -> acetyl-CoA + AMP + diphosphate  (mitochondrion)
   Genes: A0A1G4MJU6_LACFM or A0A1G4MCL2_LACFM

9. 2-isopropylmalate synthase (r_0025), EC 2.3.3.13
   3-methyl-2-oxobutanoate + acetyl-CoA + H2O -> 2-isopropylmalate + CoA + H+  (mitochondrion)
   Genes: A0A1G4MEV8_LACFM

10. acetyl-CoA C-acetyltransferase (r_0104), EC 2.3.1.9
   2 acetyl-CoA <-> acetoacetyl-CoA + CoA  (mitochondrion)
   Genes: A0A1G4MJJ4_LACFM

11. acetyl-Coa carboxylase (r_0108), EC 6.3.4.14, 6.4.1.2
   acetyl-CoA + ATP + bicarbonate -> ADP + H+ + malonyl-CoA + phosphate  (mitochondrion)
   Genes: A0A1G4M8Z8_LACFM

12. acetyl-CoA hydrolase (r_0111), EC 3.1.2.1
   acetyl-CoA + H2O -> acetate + CoA + H+  (mitochondrion)
   Genes: A0A1G4MKF5_LACFM

13. succinyl-CoA:acetate CoA transferase (r_4039), EC 3.1.2.1
   acetate + succinyl-CoA <-> acetyl-CoA + succinate  (mitochondrion)
   Genes: A0A1G4MKF5_LACFM

14. homocitrate synthase (r_1838), EC 2.3.3.14
   2-oxoglutarate + acetyl-CoA + H2O -> CoA + H+ + homocitrate  (mitochondrion)
   Genes: A0A1G4MIE8_LACFM or A0A1G4MIE8_LACFM

15. aldehyde dehydrogenase (acetylaldehyde, NADP) (r_0175), EC 1.2.1.5
   acetaldehyde + H2O + NADP(+) -> acetate + 2 H+ + NADPH  (mitochondrion)
   Genes: A0A1G4MIB6_LACFM or A0A1G4MIB6_LACFM or A0A1G4M7Q9_LACFM or A0A1G4MC91_LACFM

16. aldehyde dehydrogenase (indole-3-acetaldehyde, NAD) (r_0176), EC 1.2.1.5
   H2O + indol-3-ylacetaldehyde + NAD -> 2 H+ + indole-3-acetate + NADH  (mitochondrion)
   Genes: A0A1G4MIB6_LACFM or A0A1G4MIB6_LACFM or A0A1G4M7Q9_LACFM or A0A1G4MC91_LACFM

17. aldehyde dehydrogenase (indole-3-acetaldehyde, NADP) (r_0178), EC 1.2.1.5
   H2O + indol-3-ylacetaldehyde + NADP(+) -> 2 H+ + indole-3-acetate + NADPH  (mitochondrion)
   Genes: A0A1G4MIB6_LACFM or A0A1G4MIB6_LACFM or A0A1G4M7Q9_LACFM or A0A1G4MC91_LACFM

18. Aminobutyraldehyde dehydrogenase (r_0201), EC 1.2.1.5
   4-aminobutanal + H2O + NAD -> gamma-aminobutyrate + 2 H+ + NADH  (mitochondrion)
   Genes: A0A1G4MIB6_LACFM or A0A1G4MIB6_LACFM or A0A1G4M7Q9_LACFM or A0A1G4MC91_LACFM

19. fumarase (r_0451), EC 4.2.1.2
   fumarate + H2O <-> (S)-malate  (mitochondrion)
   Genes: A0A1G4MC71_LACFM

20. malate dehydrogenase (r_0713), EC 1.1.1.37
   (S)-malate + NAD <-> H+ + NADH + oxaloacetate  (mitochondrion)
   Genes: A0A1G4MAS0_LACFM

21. malic enzyme (NAD) (r_0718), EC 1.1.1.38
   (S)-malate + NAD -> CO2 + NADH + pyruvate  (mitochondrion)
   Genes: A0A1G4MKN5_LACFM

22. pyruvate dehydrogenase (r_0961), EC 1.2.4.1, 1.8.1.4, 2.3.1.12
   CoA + NAD + pyruvate -> acetyl-CoA + CO2 + NADH  (mitochondrion)
   Genes: A0A1G4M9M1_LACFM and A0A1G4MKI1_LACFM and A0A1G4M885_LACFM and A0A1G4M705_LACFM and A0A1G4ME52_LACFM

23. malic enzyme (NADP) (r_0719), EC 1.1.1.38
   (S)-malate + NADP(+) -> CO2 + NADPH + pyruvate  (mitochondrion)
   Genes: A0A1G4MKN5_LACFM

24. fumarase, cytoplasmic (r_0452), EC 4.2.1.2
   fumarate + H2O <-> (S)-malate  (cytoplasm)
   Genes: A0A1G4MC71_LACFM

25. glycine cleavage system (r_0501), EC 1.4.4.2, 1.8.1.4, 2.1.2.10
   L-glycine + NAD + THF -> 5,10-methylenetetrahydrofolate + ammonium + CO2 + NADH  (mitochondrion)
   Genes: A0A1G4MCK6_LACFM and A0A1G4MCM7_LACFM and A0A1G4M885_LACFM and A0A1G4M992_LACFM

26. hydroxyacylglutathione hydrolase (r_0554), EC 3.1.2.6
   (R)-S-lactoylglutathione + H2O -> (R)-lactate + glutathione + H+  (mitochondrion)
   Genes: A0A1G4MEH5_LACFM

27. (R)-lactate:ferricytochrome-c 2-oxidoreductase (r_0002), EC 1.1.2.4, 1.1.99.-
   (R)-lactate + 2 ferricytochrome c -> 2 ferrocytochrome c + pyruvate  (mitochondrion)
   Genes: (A0A1G4M8W1_LACFM and A0A1G4M8P5_LACFM) or (A0A1G4M7N7_LACFM and A0A1G4M8P5_LACFM)

28. L-lactaldehyde:NADP+ 1-oxidoreductase (r_0688), EC 1.1.1.-, 1.1.1.21, 1.1.1.265, 1.1.1.283
   H+ + methylglyoxal + NADPH -> (S)-lactaldehyde + NADP(+)  (cytoplasm)
   Genes: A0A1G4MER4_LACFM or A0A1G4M8Z4_LACFM or A0A1G4MAI8_LACFM or A0A1G4M8D4_LACFM or A0A1G4MIF6_LACFM or A0A1G4MI98_LACFM

29. aldehyde dehydrogenase (acetaldehyde, NADP) (r_0173), EC 1.2.1.4
   acetaldehyde + H2O + NADP(+) -> acetate + 2 H+ + NADPH  (cytoplasm)
   Genes: A0A1G4MIB6_LACFM or A0A1G4MIB6_LACFM or A0A1G4M7Q9_LACFM or A0A1G4MC91_LACFM

30. acetyl-CoA synthetase (r_0112), EC 6.2.1.1
   acetate + ATP + CoA -> acetyl-CoA + AMP + diphosphate  (cytoplasm)
   Genes: A0A1G4MJU6_LACFM or A0A1G4MCL2_LACFM

31. 2-isopropylmalate synthase (r_0024), EC 2.3.3.13
   3-methyl-2-oxobutanoate + acetyl-CoA + H2O -> 2-isopropylmalate + CoA + H+  (cytoplasm)
   Genes: A0A1G4MEV8_LACFM

32. acetyl-CoA C-acetyltransferase (r_0103), EC 2.3.1.9
   2 acetyl-CoA <-> acetoacetyl-CoA + CoA  (cytoplasm)
   Genes: A0A1G4MJJ4_LACFM

33. acetyl-CoA carboxylase, reaction (r_0109), EC 6.3.4.14
   acetyl-CoA + ATP + bicarbonate -> ADP + H+ + malonyl-CoA + phosphate  (cytoplasm)
   Genes: A0A1G4M7N9_LACFM and A0A1G4M8Z8_LACFM

34. malate synthase (r_0716), EC 2.3.3.9
   acetyl-CoA + glyoxylate + H2O -> (S)-malate + CoA + H+  (cytoplasm)
   Genes: A0A1G4MEY8_LACFM

35. aldehyde dehydrogenase (indole-3-acetaldehyde, NADP) (r_0177), EC 1.2.1.4
   H2O + indol-3-ylacetaldehyde + NADP(+) -> 2 H+ + indole-3-acetate + NADPH  (cytoplasm)
   Genes: A0A1G4MIB6_LACFM or A0A1G4MIB6_LACFM or A0A1G4M7Q9_LACFM or A0A1G4MC91_LACFM

36. malate synthase (r_0717), EC 2.3.3.9
   acetyl-CoA + glyoxylate + H2O -> (S)-malate + CoA + H+  (peroxisome)
   Genes: A0A1G4MEY8_LACFM

37. malate dehydrogenase, peroxisomal (r_0715), EC 1.1.1.37
   (S)-malate + NAD <-> H+ + NADH + oxaloacetate  (peroxisome)
   Genes: A0A1G4MAC3_LACFM

38. tetrahydrofolate aminomethyltransferase (r_1030), EC 1.4.4.2, 1.8.1.4, 2.1.2.10
   5,10-methenyl-THF + H2O -> 5-formyltetrahydrofolic acid + H+  (mitochondrion)
   Genes: A0A1G4MCK6_LACFM and A0A1G4MCM7_LACFM and A0A1G4M885_LACFM and A0A1G4M992_LACFM

39. (R)-lactate:ferricytochrome-c 2-oxidoreductase (r_0001), EC 1.1.2.4, 1.1.99.-
   (R)-lactate [cytoplasm] + 2 ferricytochrome c [mitochondrion] -> 2 ferrocytochrome c [mitochondrion] + pyruvate [cytoplasm]
   Genes: (A0A1G4M9B7_LACFM and A0A1G4M8P5_LACFM) or (A0A1G4M8P5_LACFM and A0A1G4M8W1_LACFM) or (A0A1G4M8P5_LACFM and A0A1G4M7N7_LACFM) or (A0A1G4MFZ7_LACFM and A0A1G4M8P5_LACFM) or (A0A1G4M7F0_LACFM and A0A1G4M8P5_LACFM)

40. glycine-cleavage complex (lipoamide) (r_0504), EC 1.4.4.2, 1.8.1.4, 2.1.2.10
   H+ + L-glycine + lipoamide -> CO2 + S(8)-aminomethyldihydrolipoamide  (mitochondrion)
   Genes: A0A1G4MCK6_LACFM and A0A1G4MCM7_LACFM and A0A1G4M885_LACFM and A0A1G4M992_LACFM

41. glycine-cleavage system (lipoamide) (r_0509), EC 1.4.4.2, 1.8.1.4, 2.1.2.10
   S(8)-aminomethyldihydrolipoamide + THF -> 5,10-methylenetetrahydrofolate + ammonium + dihydrolipoamide  (mitochondrion)
   Genes: A0A1G4MCK6_LACFM and A0A1G4MCM7_LACFM and A0A1G4M885_LACFM and A0A1G4M992_LACFM

42. glycine-cleavage complex (lipoamide) (r_0505), EC 1.2.4.2, 1.4.4.2, 1.8.1.4, 2.1.2.10, 2.3.1.61
   dihydrolipoamide + NAD -> H+ + lipoamide + NADH  (mitochondrion)
   Genes: (A0A1G4MCK6_LACFM and A0A1G4MCM7_LACFM and A0A1G4M885_LACFM and A0A1G4M992_LACFM) or (A0A1G4MJZ1_LACFM and A0A1G4M885_LACFM and A0A1G4ME35_LACFM)

43. oxoglutarate dehydrogenase (lipoamide) (r_0832), EC 1.2.4.2, 1.8.1.4, 2.3.1.61
   2-oxoglutarate + H+ + lipoamide -> CO2 + S(8)-succinyldihydrolipoamide  (mitochondrion)
   Genes: A0A1G4MJZ1_LACFM and A0A1G4M885_LACFM and A0A1G4ME35_LACFM

44. oxoglutarate dehydrogenase (dihydrolipoamide S-succinyltransferase) (r_0831), EC 1.2.4.2, 1.8.1.4, 2.3.1.61
   CoA + S(8)-succinyldihydrolipoamide -> dihydrolipoamide + succinyl-CoA  (mitochondrion)
   Genes: A0A1G4MJZ1_LACFM and A0A1G4M885_LACFM and A0A1G4ME35_LACFM

45. glycine-cleavage complex (lipoylprotein) (r_0506), EC 1.4.4.2, 1.8.1.4, 2.1.2.10
   H+ + L-glycine + lipoylprotein -> CO2 + S(8)-aminomethyldihydrolipoylprotein  (mitochondrion)
   Genes: A0A1G4MCK6_LACFM and A0A1G4MCM7_LACFM and A0A1G4M885_LACFM and A0A1G4M992_LACFM

46. glycine-cleavage complex (lipoylprotein) (r_0507), EC 1.4.4.2, 1.8.1.4, 2.1.2.10
   S(8)-aminomethyldihydrolipoylprotein + THF -> 5,10-methylenetetrahydrofolate + ammonium + dihydrolipoylprotein  (mitochondrion)
   Genes: A0A1G4MCK6_LACFM and A0A1G4MCM7_LACFM and A0A1G4M885_LACFM and A0A1G4M992_LACFM

47. glycine-cleavage complex (lipoylprotein) (r_0508), EC 1.4.4.2, 1.8.1.4, 2.1.2.10
   dihydrolipoylprotein + NAD -> H+ + lipoylprotein + NADH  (mitochondrion)
   Genes: A0A1G4MCK6_LACFM and A0A1G4MCM7_LACFM and A0A1G4M885_LACFM and A0A1G4M992_LACFM

48. hydroxyacylglutathione hydrolase (r_0553), EC 3.1.2.6
   (R)-S-lactoylglutathione + H2O -> (R)-lactate + glutathione + H+  (cytoplasm)
   Genes: A0A1G4MEH5_LACFM

49. lactoylglutathione lyase (r_0697), EC 4.4.1.5
   glutathione + methylglyoxal -> (R)-S-lactoylglutathione  (cytoplasm)
   Genes: A0A1G4M928_LACFM

Genes: A0A1G4M9B7_LACFM, A0A1G4M8P5_LACFM, A0A1G4M8W1_LACFM, A0A1G4M7N7_LACFM, A0A1G4MFZ7_LACFM, A0A1G4M7F0_LACFM, A0A1G4M6L1_LACFM, A0A1G4MEV8_LACFM, A0A1G4MJJ4_LACFM, A0A1G4M8Z8_LACFM, A0A1G4M7N9_LACFM, A0A1G4MKF5_LACFM, A0A1G4MJU6_LACFM, A0A1G4MCL2_LACFM, A0A1G4MIB6_LACFM, A0A1G4M7Q9_LACFM, A0A1G4MC91_LACFM, A0A1G4MC71_LACFM, A0A1G4MCK6_LACFM, A0A1G4MCM7_LACFM, A0A1G4M885_LACFM, A0A1G4M992_LACFM, A0A1G4MJZ1_LACFM, A0A1G4ME35_LACFM, A0A1G4MIE8_LACFM, A0A1G4MEH5_LACFM, A0A1G4MER4_LACFM, A0A1G4M8Z4_LACFM, A0A1G4MAI8_LACFM, A0A1G4M8D4_LACFM, A0A1G4MIF6_LACFM, A0A1G4MI98_LACFM, A0A1G4M928_LACFM, A0A1G4MAS0_LACFM, A0A1G4MAC3_LACFM, A0A1G4MEY8_LACFM, A0A1G4MKN5_LACFM, A0A1G4ME49_LACFM, A0A1G4M9L8_LACFM, A0A1G4M9M1_LACFM, A0A1G4MKI1_LACFM, A0A1G4M705_LACFM, A0A1G4ME52_LACFM, A0A1G4MCB7_LACFM